One subsystem of AGORA2 Lactobacillus kefiranofaciens ZW3, a genome-scale metabolic model of Lactobacillus kefiranofaciens ZW3, version 2.01: 98 reactions and 5 genes.
Reactions are grouped by the subsystem they have in other AGORA2 strains.

- 2-methylpropionyl-ACP,isobutyryl-ACP + H+ + Malonyl-[acyl-carrier protein] → 4-methyl-3-oxo-pentanoyl-ACP + acyl carrier protein + CO2 in the cytoplasm. 2-methylpropionyl-ACPmalonyl-[acyl-carrier-protein] C-acyltransferase (decarboxylating) (EC 2.3.1.41), encoded by (WANG_RS11585 or WANG_RS09580) and WANG_RS09560.
- 4-methyl-3-oxo-pentanoyl-ACP + H+ + NADPH ⇌ 4-methyl-3-hydroxy-pentanoyl-ACP + NADP+ in the cytoplasm. 4-methyl-3-oxo-pentanoyl-ACPNADP+ oxidoreductase (EC 1.1.1.100), encoded by WANG_RS09575.
- 3-methylbutanoyl-ACP,isovaleryl-ACP + H+ + Malonyl-[acyl-carrier protein] → 5-methyl-3-oxo-hexanoyl-ACP + acyl carrier protein + CO2 in the cytoplasm. 3-methylbutanoyl-ACPmalonyl-[acyl-carrier-protein] C-acyltransferase (decarboxylating) (EC 2.3.1.41), encoded by (WANG_RS09580 or WANG_RS11585) and WANG_RS09560.
- 5-methyl-3-oxo-hexanoyl-ACP + H+ + NADPH ⇌ 5-methyl-3-hydroxy-hexanoyl-ACP + NADP+ in the cytoplasm. 5-methyl-3-oxo-hexanoyl-ACPNADP+ oxidoreductase (EC 1.1.1.100), encoded by WANG_RS09575.
- 5-methyl-3-hydroxy-hexanoyl-ACP → 5-methyl-trans-hex-2-enoyl-ACP + H2O in the cytoplasm. 5-methyl-3-hydroxy-hexanoyl-ACP hydro-lyase (EC 4.2.1.59), no gene assigned.
- 5-methyl-trans-hex-2-enoyl-ACP + H+ + NADH → 5-methyl-hexanoyl-ACP + NAD+ in the cytoplasm. 5-methyl-trans-hex-2-enoyl-ACPNAD+ oxidoreductase (A-specific) (EC 1.3.1.9), encoded by WANG_RS09610.
- 5-methyl-hexanoyl-ACP + H+ + Malonyl-[acyl-carrier protein] → 7-methyl-3-oxo-octanoyl-ACP + acyl carrier protein + CO2 in the cytoplasm. 5-methyl-hexanoyl-ACPmalonyl-[acyl-carrier-protein] C-acyltransferase (decarboxylating) (EC 2.3.1.41), encoded by (WANG_RS09580 or WANG_RS11585) and WANG_RS09560.
- 7-methyl-3-oxo-octanoyl-ACP + H+ + NADPH ⇌ 7-methyl-3-hydroxy-octanoyl-ACP + NADP+ in the cytoplasm. 7-methyl-3-oxo-octanoyl-ACPNADP+ oxidoreductase (EC 1.1.1.100), encoded by WANG_RS09575.
- 7-methyl-3-hydroxy-octanoyl-ACP → 7-methyl-trans-oct-2-enoyl-ACP + H2O in the cytoplasm. 7-methyl-3-hydroxy-octanoyl-ACP hydro-lyase (EC 4.2.1.59), no gene assigned.
- 7-methyl-trans-oct-2-enoyl-ACP + H+ + NADH → 7-methyl-octanoyl-ACP + NAD+ in the cytoplasm. 7-methyl-trans-oct-2-enoyl-ACPNAD+ oxidoreductase (A-specific) (EC 1.3.1.9), encoded by WANG_RS09610.
- 7-methyl-octanoyl-ACP + H+ + Malonyl-[acyl-carrier protein] → 9-methyl-3-oxo-decanoyl-ACP + acyl carrier protein + CO2 in the cytoplasm. 7-methyl-octanoyl-ACPmalonyl-[acyl-carrier-protein] C-acyltransferase (decarboxylating) (EC 2.3.1.41), encoded by (WANG_RS11585 or WANG_RS09580) and WANG_RS09560.
- 9-methyl-3-oxo-decanoyl-ACP + H+ + NADPH ⇌ 9-methyl-3-hydroxy-decanoyl-ACP + NADP+ in the cytoplasm. 9-methyl-3-oxo-decanoyl-ACPNADP+ oxidoreductase (EC 1.1.1.100), encoded by WANG_RS09575.
- 9-methyl-3-hydroxy-decanoyl-ACP → 9-methyl-trans-dec-2-enoyl-ACP + H2O in the cytoplasm. 9-methyl-3-hydroxy-decanoyl-ACP hydro-lyase (EC 4.2.1.59), no gene assigned.
- 9-methyl-trans-dec-2-enoyl-ACP + H+ + NADH → 9-methyl-decanoyl-ACP + NAD+ in the cytoplasm. 9-methyl-trans-dec-2-enoyl-ACPNAD+ oxidoreductase (A-specific) (EC 1.3.1.9), encoded by WANG_RS09610.
- 9-methyl-decanoyl-ACP + H+ + Malonyl-[acyl-carrier protein] → 11-methyl-3-oxo-dodecanoyl-ACP + acyl carrier protein + CO2 in the cytoplasm. 9-methyl-decanoyl-ACPmalonyl-[acyl-carrier-protein] C-acyltransferase (decarboxylating) (EC 2.3.1.41), encoded by (WANG_RS09580 or WANG_RS11585) and WANG_RS09560.
- 11-methyl-3-oxo-dodecanoyl-ACP + H+ + NADPH ⇌ 11-methyl-3-hydroxy-dodecanoyl-ACP + NADP+ in the cytoplasm. 11-methyl-3-oxo-dodecanoyl-ACPNADP+ oxidoreductase (EC 1.1.1.100), encoded by WANG_RS09575.
- 11-methyl-3-hydroxy-dodecanoyl-ACP → 11-methyl-trans-dodec-2-enoyl-ACP + H2O in the cytoplasm. 11-methyl-3-hydroxy-dodecanoyl-ACP hydro-lyase (EC 4.2.1.59), no gene assigned.
- 11-methyl-trans-dodec-2-enoyl-ACP + H+ + NADH → 11-methyl-dodecanoyl-ACP + NAD+ in the cytoplasm. 11-methyl-trans-dodec-2-enoyl-ACPNAD+ oxidoreductase (A-specific) (EC 1.3.1.9), encoded by WANG_RS09610.
- 11-methyl-dodecanoyl-ACP + H+ + Malonyl-[acyl-carrier protein] → 13-methyl-3-oxo-tetra-decanoyl-ACP + acyl carrier protein + CO2 in the cytoplasm. 11-methyl-dodecanoyl-ACPmalonyl-[acyl-carrier-protein] C-acyltransferase (decarboxylating) (EC 2.3.1.41), encoded by (WANG_RS11585 or WANG_RS09580) and WANG_RS09560.
- 13-methyl-3-oxo-tetra-decanoyl-ACP + H+ + NADPH ⇌ 13-methyl-3-hydroxy-tetra-decanoyl-ACP + NADP+ in the cytoplasm. 13-methyl-3-oxo-tetra-decanoyl-ACPNADP+ oxidoreductase (EC 1.1.1.100), encoded by WANG_RS09575.
- 13-methyl-3-hydroxy-tetra-decanoyl-ACP → 13-methyl-trans-tetra-dec-2-enoyl-ACP + H2O in the cytoplasm. 13-methyl-3-hydroxy-tetra-decanoyl-ACP hydro-lyase (EC 4.2.1.59), no gene assigned.
- 13-methyl-trans-tetra-dec-2-enoyl-ACP + H+ + NADH → 13-methyl-tetra-decanoyl-ACP + NAD+ in the cytoplasm. 13-methyl-trans-tetra-dec-2-enoyl-ACPNAD+ oxidoreductase (A-specific) (EC 1.3.1.9), encoded by WANG_RS09610.
- 13-methyl-tetra-decanoyl-ACP + H+ + Malonyl-[acyl-carrier protein] → 15-methyl-3-oxo-hexa-decanoyl-ACP + acyl carrier protein + CO2 in the cytoplasm. 13-methyl-tetra-decanoyl-ACPmalonyl-[acyl-carrier-protein] C-acyltransferase (decarboxylating) (EC 2.3.1.41), encoded by (WANG_RS11585 or WANG_RS09580) and WANG_RS09560.
- 15-methyl-3-oxo-hexa-decanoyl-ACP + H+ + NADPH ⇌ 15-methyl-3-hydroxy-hexa-decanoyl-ACP + NADP+ in the cytoplasm. 15-methyl-3-oxo-hexa-decanoyl-ACPNADP+ oxidoreductase (EC 1.1.1.100), encoded by WANG_RS09575.
- 15-methyl-3-hydroxy-hexa-decanoyl-ACP → 15-methyl-trans-hexa-dec-2-enoyl-ACP + H2O in the cytoplasm. 15-methyl-3-hydroxy-hexa-decanoyl-ACP hydro-lyase (EC 4.2.1.59), no gene assigned.
- 15-methyl-trans-hexa-dec-2-enoyl-ACP + H+ + NADH → 15-methyl-hexa-decanoyl-ACP + NAD+ in the cytoplasm. 15-methyl-trans-hexa-dec-2-enoyl-ACPNAD+ oxidoreductase (A-specific) (EC 1.3.1.9), encoded by WANG_RS09610.
- 2-methylbutanoyl-ACP,2-methylbutyryl-ACP + H+ + Malonyl-[acyl-carrier protein] → 4-methyl-3-oxo-hexanoyl-ACP + acyl carrier protein + CO2 in the cytoplasm. 4-methyl-3-oxo-hexanoyl-ACPmalonyl-[acyl-carrier-protein] C-acyltransferase (decarboxylating) (EC 2.3.1.41), encoded by WANG_RS09560 and (WANG_RS11585 or WANG_RS09580).
- 4-methyl-3-oxo-hexanoyl-ACP + H+ + NADPH ⇌ 4-methyl-3-hydroxy-hexanoyl-ACP + NADP+ in the cytoplasm. 4-methyl-3-oxo-hexanoyl-ACPNADP+ oxidoreductase (EC 1.1.1.100), encoded by WANG_RS09575.
- 4-methyl-3-hydroxy-hexanoyl-ACP → 4-methyl-trans-hex-2-enoyl-ACP + H2O in the cytoplasm. 4-methyl-3-hydroxy-hexanoyl-ACP hydro-lyase (EC 4.2.1.59), no gene assigned.
- 4-methyl-trans-hex-2-enoyl-ACP + H+ + NADH → 4-methyl-hexanoyl-ACP + NAD+ in the cytoplasm. 4-methyl-trans-hex-2-enoyl-ACPNAD+ oxidoreductase (A-specific) (EC 1.3.1.9), encoded by WANG_RS09610.
- 4-methyl-hexanoyl-ACP + H+ + Malonyl-[acyl-carrier protein] → 6-methyl-3-oxo-octanoyl-ACP + acyl carrier protein + CO2 in the cytoplasm. 4-methyl-hexanoyl-ACPmalonyl-[acyl-carrier-protein] C-acyltransferase (decarboxylating) (EC 2.3.1.41), encoded by (WANG_RS09580 or WANG_RS11585) and WANG_RS09560.
- 6-methyl-3-oxo-octanoyl-ACP + H+ + NADPH ⇌ 6-methyl-3-hydroxy-octanoyl-ACP + NADP+ in the cytoplasm. 6-methyl-3-oxo-octanoyl-ACPNADP+ oxidoreductase (EC 1.1.1.100), encoded by WANG_RS09575.
- 6-methyl-3-hydroxy-octanoyl-ACP → 6-methyl-trans-oct-2-enoyl-ACP + H2O in the cytoplasm. 6-methyl-3-hydroxy-octanoyl-ACP hydro-lyase (EC 4.2.1.59), no gene assigned.
- 6-methyl-trans-oct-2-enoyl-ACP + H+ + NADH → 6-methyl-octanoyl-ACP + NAD+ in the cytoplasm. 6-methyl-trans-oct-2-enoyl-ACPNAD+ oxidoreductase (A-specific) (EC 1.3.1.9), encoded by WANG_RS09610.
- 6-methyl-octanoyl-ACP + H+ + Malonyl-[acyl-carrier protein] → 8-methyl-3-oxo-decanoyl-ACP + acyl carrier protein + CO2 in the cytoplasm. 6-methyl-octanoyl-ACPmalonyl-[acyl-carrier-protein] C-acyltransferase (decarboxylating) (EC 2.3.1.41), encoded by WANG_RS09560 and (WANG_RS09580 or WANG_RS11585).
- 8-methyl-3-oxo-decanoyl-ACP + H+ + NADPH ⇌ 8-methyl-3-hydroxy-decanoyl-ACP + NADP+ in the cytoplasm. 8-methyl-3-oxo-decanoyl-ACPNADP+ oxidoreductase (EC 1.1.1.100), encoded by WANG_RS09575.
- 8-methyl-3-hydroxy-decanoyl-ACP → 8-methyl-trans-dec-2-enoyl-ACP + H2O in the cytoplasm. 8-methyl-3-hydroxy-decanoyl-ACP hydro-lyase (EC 4.2.1.59), no gene assigned.
- 8-methyl-trans-dec-2-enoyl-ACP + H+ + NADH → 8-methyl-decanoyl-ACP + NAD+ in the cytoplasm. 8-methyl-trans-dec-2-enoyl-ACPNAD+ oxidoreductase (A-specific) (EC 1.3.1.9), encoded by WANG_RS09610.
- 8-methyl-decanoyl-ACP + H+ + Malonyl-[acyl-carrier protein] → 10-methyl-3-oxo-dodecanoyl-ACP + acyl carrier protein + CO2 in the cytoplasm. 8-methyl-decanoyl-ACPmalonyl-[acyl-carrier-protein] C-acyltransferase (decarboxylating) (EC 2.3.1.41), encoded by WANG_RS09560 and (WANG_RS09580 or WANG_RS11585).
- 10-methyl-3-oxo-dodecanoyl-ACP + H+ + NADPH ⇌ 10-methyl-3-hydroxy-dodecanoyl-ACP + NADP+ in the cytoplasm. 10-methyl-3-oxo-dodecanoyl-ACPNADP+ oxidoreductase (EC 1.1.1.100), encoded by WANG_RS09575.
- 10-methyl-3-hydroxy-dodecanoyl-ACP → 10-methyl-trans-dodec-2-enoyl-ACP + H2O in the cytoplasm. 10-methyl-3-hydroxy-dodecanoyl-ACP hydro-lyase (EC 4.2.1.59), no gene assigned.
- 10-methyl-trans-dodec-2-enoyl-ACP + H+ + NADH → 10-methyl-dodecanoyl-ACP + NAD+ in the cytoplasm. 10-methyl-trans-dodec-2-enoyl-ACPNAD+ oxidoreductase (A-specific) (EC 1.3.1.9), encoded by WANG_RS09610.
- 10-methyl-dodecanoyl-ACP + H+ + Malonyl-[acyl-carrier protein] → 12-methyl-3-oxo-tetra-decanoyl-ACP + acyl carrier protein + CO2 in the cytoplasm. 10-methyl-dodecanoyl-ACPmalonyl-[acyl-carrier-protein] C-acyltransferase (decarboxylating) (EC 2.3.1.41), encoded by (WANG_RS11585 or WANG_RS09580) and WANG_RS09560.
- 12-methyl-3-oxo-tetra-decanoyl-ACP + H+ + NADPH ⇌ 12-methyl-3-hydroxy-tetra-decanoyl-ACP + NADP+ in the cytoplasm. 12-methyl-3-oxo-tetra-decanoyl-ACPNADP+ oxidoreductase (EC 1.1.1.100), encoded by WANG_RS09575.
- 12-methyl-3-hydroxy-tetra-decanoyl-ACP → 12-methyl-trans-tetra-dec-2-enoyl-ACP + H2O in the cytoplasm. 12-methyl-3-hydroxy-tetra-decanoyl-ACP hydro-lyase (EC 4.2.1.59), no gene assigned.
- 12-methyl-trans-tetra-dec-2-enoyl-ACP + H+ + NADH → 12-methyl-tetra-decanoyl-ACP + NAD+ in the cytoplasm. 12-methyl-trans-tetra-dec-2-enoyl-ACPNAD+ oxidoreductase (A-specific) (EC 1.3.1.9), encoded by WANG_RS09610.
- 12-methyl-tetra-decanoyl-ACP + H+ + Malonyl-[acyl-carrier protein] → 14-methyl-3-oxo-hexa-decanoyl-ACP + acyl carrier protein + CO2 in the cytoplasm. 12-methyl-tetra-decanoyl-ACPmalonyl-[acyl-carrier-protein] C-acyltransferase (decarboxylating) (EC 2.3.1.41), encoded by (WANG_RS09580 or WANG_RS11585) and WANG_RS09560.
- 14-methyl-3-oxo-hexa-decanoyl-ACP + H+ + NADPH ⇌ 14-methyl-3-hydroxy-hexa-decanoyl-ACP + NADP+ in the cytoplasm. 14-methyl-3-oxo-hexa-decanoyl-ACPNADP+ oxidoreductase (EC 1.1.1.100), encoded by WANG_RS09575.
- 14-methyl-3-hydroxy-hexa-decanoyl-ACP → 14-methyl-trans-hexa-dec-2-enoyl-ACP + H2O in the cytoplasm. 14-methyl-3-hydroxy-hexa-decanoyl-ACP hydro-lyase (EC 4.2.1.59), no gene assigned.
- 14-methyl-trans-hexa-dec-2-enoyl-ACP + H+ + NADH → 14-methyl-hexa-decanoyl-ACP + NAD+ in the cytoplasm. 14-methyl-trans-hexa-dec-2-enoyl-ACPNAD+ oxidoreductase (A-specific) (EC 1.3.1.9), encoded by WANG_RS09610.
- 10-methyl-trans-undec-2-enoyl-ACP + H+ + NADH → 10-methyl-undecanoyl-ACP + NAD+ in the cytoplasm. 10-methyl-trans-undec-2-enoyl-ACPNAD+ oxidoreductase (A-specific) (EC 1.3.1.9), encoded by WANG_RS09610.
- 10-methyl-undecanoyl-ACP + H+ + Malonyl-[acyl-carrier protein] → 12-methyl-3-oxo-tridecanoyl-ACP + acyl carrier protein + CO2 in the cytoplasm. 10-methyl-undecanoyl-ACPmalonyl-[acyl-carrier-protein] C-acyltransferase (decarboxylating) (EC 2.3.1.41), encoded by WANG_RS09560 and (WANG_RS11585 or WANG_RS09580).
- 12-methyl-3-oxo-tridecanoyl-ACP + H+ + NADPH ⇌ 12-methyl-3-hydroxy-tridecanoyl-ACP + NADP+ in the cytoplasm. 12-methyl-3-oxo-tridecanoyl-ACPNADP+ oxidoreductase (EC 1.1.1.100), encoded by WANG_RS09575.
- 12-methyl-trans-tridec-2-enoyl-ACP + H+ + NADH → 12-methyl-tridecanoyl-ACP + NAD+ in the cytoplasm. 12-methyl-trans-tridec-2-enoyl-ACPNAD+ oxidoreductase (A-specific) (EC 1.3.1.9), encoded by WANG_RS09610.
- 12-methyl-tridecanoyl-ACP + H+ + Malonyl-[acyl-carrier protein] → 14-methyl-3-oxo-pentadecanoyl-ACP + acyl carrier protein + CO2 in the cytoplasm. 12-methyl-tridecanoyl-ACPmalonyl-[acyl-carrier-protein] C-acyltransferase (decarboxylating) (EC 2.3.1.41), encoded by WANG_RS09560 and (WANG_RS11585 or WANG_RS09580).
- 14-methyl-3-oxo-pentadecanoyl-ACP + H+ + NADPH ⇌ 14-methyl-3-hydroxy-pentadecanoyl-ACP + NADP+ in the cytoplasm. 14-methyl-3-oxo-pentadecanoyl-ACPNADP+ oxidoreductase (EC 1.1.1.100), encoded by WANG_RS09575.
- 14-methyl-trans-pentadec-2-enoyl-ACP + H+ + NADH → 14-methyl-pentadecanoyl-ACP + NAD+ in the cytoplasm. 14-methyl-trans-pentadec-2-enoyl-ACPNAD+ oxidoreductase (A-specific) (EC 1.3.1.9), encoded by WANG_RS09610.
- 4-methyl-trans-pent-2-enoyl-ACP + H+ + NADH → 4-methyl-pentanoyl-ACP + NAD+ in the cytoplasm. 4-methyl-trans-pent-2-enoyl-ACPNAD+ oxidoreductase (A-specific) (EC 1.3.1.9), encoded by WANG_RS09610.
- 4-methyl-pentanoyl-ACP + H+ + Malonyl-[acyl-carrier protein] → 6-methyl-3-oxo-heptanoyl-ACP + acyl carrier protein + CO2 in the cytoplasm. 4-methyl-pentanoyl-ACPmalonyl-[acyl-carrier-protein] C-acyltransferase (decarboxylating) (EC 2.3.1.41), encoded by WANG_RS09560 and (WANG_RS11585 or WANG_RS09580).
- 6-methyl-3-oxo-heptanoyl-ACP + H+ + NADPH ⇌ 6-methyl-3-hydroxy-heptanoyl-ACP + NADP+ in the cytoplasm. 6-methyl-3-oxo-heptanoyl-ACPNADP+ oxidoreductase (EC 1.1.1.100), encoded by WANG_RS09575.
- 6-methyl-trans-hept-2-enoyl-ACP + H+ + NADH → 6-methyl-heptanoyl-ACP + NAD+ in the cytoplasm. 6-methyl-trans-hept-2-enoyl-ACPNAD+ oxidoreductase (A-specific) (EC 1.3.1.9), encoded by WANG_RS09610.
- 6-methyl-heptanoyl-ACP + H+ + Malonyl-[acyl-carrier protein] → 8-methyl-3-oxo-nonanoyl-ACP + acyl carrier protein + CO2 in the cytoplasm. 6-methyl-heptanoyl-ACPmalonyl-[acyl-carrier-protein] C-acyltransferase (decarboxylating) (EC 2.3.1.41), encoded by WANG_RS09560 and (WANG_RS09580 or WANG_RS11585).
- 8-methyl-3-oxo-nonanoyl-ACP + H+ + NADPH ⇌ 8-methyl-3-hydroxy-nonanoyl-ACP + NADP+ in the cytoplasm. 8-methyl-3-oxo-nonanoyl-ACPNADP+ oxidoreductase (EC 1.1.1.100), encoded by WANG_RS09575.
- 8-methyl-trans-non-2-enoyl-ACP + H+ + NADH → 8-methyl-nonanoyl-ACP + NAD+ in the cytoplasm. 8-methyl-trans-non-2-enoyl-ACPNAD+ oxidoreductase (A-specific) (EC 1.3.1.9), encoded by WANG_RS09610.
- 8-methyl-nonanoyl-ACP + H+ + Malonyl-[acyl-carrier protein] → 10-methyl-3-oxo-undecanoyl-ACP + acyl carrier protein + CO2 in the cytoplasm. 8-methyl-nonanoyl-ACPmalonyl-[acyl-carrier-protein] C-acyltransferase (decarboxylating) (EC 2.3.1.41), encoded by (WANG_RS11585 or WANG_RS09580) and WANG_RS09560.
- 10-methyl-3-oxo-undecanoyl-ACP + H+ + NADPH ⇌ 10-methyl-3-hydroxy-undecanoyl-ACP + NADP+ in the cytoplasm. 10-methyl-3-oxo-undecanoyl-ACPNADP+ oxidoreductase (EC 1.1.1.100), encoded by WANG_RS09575.
- Acetyl-ACP + H+ + Malonyl-[acyl-carrier protein] → acyl carrier protein + Acetoacetyl-ACP + CO2 in the cytoplasm. beta-ketoacyl-ACP synthase (EC 2.3.1.41), encoded by (WANG_RS11585 or WANG_RS09580) and WANG_RS09560.
- Acetoacetyl-ACP + H+ + NADPH ⇌ (3R)-3-Hydroxyacyl-[acyl-carrier protein] + NADP+ in the cytoplasm. 3-oxoacyl-[acyl-carrier-protein] reductase (n-C4:0) (EC 1.1.1.100), encoded by WANG_RS09575.
- (3R)-3-Hydroxyacyl-[acyl-carrier protein] → But-2-enoyl-[acyl-carrier protein] + H2O in the cytoplasm. 3-hydroxyacyl-[acyl-carrier-protein] dehydratase (n-C4:0) (EC 4.2.1.59), no gene assigned.
- But-2-enoyl-[acyl-carrier protein] + H+ + NADH → Butyryl-ACP (n-C4:0ACP) + NAD+ in the cytoplasm. enoyl-[acyl-carrier-protein] reductase (NADH) (n-C4:0) (EC 1.3.1.9), encoded by WANG_RS09610.
- Butyryl-ACP (n-C4:0ACP) + H+ + Malonyl-[acyl-carrier protein] → 3-Oxohexanoyl-[acyl-carrier protein] + acyl carrier protein + CO2 in the cytoplasm. 3-oxoacyl-[acyl-carrier-protein] synthase (n-C6:0) (EC 2.3.1.41), encoded by (WANG_RS09580 or WANG_RS11585) and WANG_RS09560.
- 3-Oxohexanoyl-[acyl-carrier protein] + H+ + NADPH ⇌ (R)-3-Hydroxyhexanoyl-[acyl-carrier protein] + NADP+ in the cytoplasm. 3-oxoacyl-[acyl-carrier-protein] reductase (n-C6:0) (EC 1.1.1.100), encoded by WANG_RS09575.
- (R)-3-Hydroxyhexanoyl-[acyl-carrier protein] → H2O + trans-Hex-2-enoyl-[acyl-carrier protein] in the cytoplasm. 3-hydroxyacyl-[acyl-carrier-protein] dehydratase (n-C6:0) (EC 4.2.1.59), no gene assigned.
- H+ + NADH + trans-Hex-2-enoyl-[acyl-carrier protein] → Hexanoyl-ACP (n-C6:0ACP) + NAD+ in the cytoplasm. enoyl-[acyl-carrier-protein] reductase (NADH) (n-C6:0) (EC 1.3.1.9), encoded by WANG_RS09610.
- H+ + Hexanoyl-ACP (n-C6:0ACP) + Malonyl-[acyl-carrier protein] → 3-Oxooctanoyl-[acyl-carrier protein] + acyl carrier protein + CO2 in the cytoplasm. 3-oxoacyl-[acyl-carrier-protein] synthase (n-C8:0) (EC 2.3.1.41), encoded by (WANG_RS11585 or WANG_RS09580) and WANG_RS09560.
- 3-Oxooctanoyl-[acyl-carrier protein] + H+ + NADPH ⇌ (R)-3-Hydroxyoctanoyl-[acyl-carrier protein] + NADP+ in the cytoplasm. 3-oxoacyl-[acyl-carrier-protein] reductase (n-C8:0) (EC 1.1.1.100), encoded by WANG_RS09575.
- (R)-3-Hydroxyoctanoyl-[acyl-carrier protein] → H2O + trans-Oct-2-enoyl-[acyl-carrier protein] in the cytoplasm. 3-hydroxyacyl-[acyl-carrier-protein] dehydratase (n-C8:0) (EC 4.2.1.59), no gene assigned.
- H+ + NADH + trans-Oct-2-enoyl-[acyl-carrier protein] → NAD+ + Octanoyl-ACP (n-C8:0ACP) in the cytoplasm. enoyl-[acyl-carrier-protein] reductase (NADH) (n-C8:0) (EC 1.3.1.9), encoded by WANG_RS09610.
- H+ + Malonyl-[acyl-carrier protein] + Octanoyl-ACP (n-C8:0ACP) → 3-Oxodecanoyl-[acyl-carrier protein] + acyl carrier protein + CO2 in the cytoplasm. 3-oxoacyl-[acyl-carrier-protein] synthase (n-C10:0) (EC 2.3.1.41), encoded by (WANG_RS11585 or WANG_RS09580) and WANG_RS09560.
- 3-Oxodecanoyl-[acyl-carrier protein] + H+ + NADPH ⇌ (R)-3-Hydroxydecanoyl-[acyl-carrier protein] + NADP+ in the cytoplasm. 3-oxoacyl-[acyl-carrier-protein] reductase (n-C10:0) (EC 1.1.1.100), encoded by WANG_RS09575.
- (R)-3-Hydroxydecanoyl-[acyl-carrier protein] → H2O + trans-Dec-2-enoyl-[acyl-carrier protein] in the cytoplasm. 3-hydroxyacyl-[acyl-carrier-protein] dehydratase (n-C10:0) (EC 4.2.1.59), no gene assigned.
- H+ + NADH + trans-Dec-2-enoyl-[acyl-carrier protein] → Decanoyl-ACP (n-C10:0ACP) + NAD+ in the cytoplasm. enoyl-[acyl-carrier-protein] reductase (NADH) (n-C10:0) (EC 1.3.1.9), encoded by WANG_RS09610.
- Decanoyl-ACP (n-C10:0ACP) + H+ + Malonyl-[acyl-carrier protein] → 3-Oxododecanoyl-[acyl-carrier protein] + acyl carrier protein + CO2 in the cytoplasm. 3-oxoacyl-[acyl-carrier-protein] synthase (n-C12:0) (EC 2.3.1.41), encoded by WANG_RS09560 and (WANG_RS11585 or WANG_RS09580).
- 3-Oxododecanoyl-[acyl-carrier protein] + H+ + NADPH ⇌ (R)-3-Hydroxydodecanoyl-[acyl-carrier protein] + NADP+ in the cytoplasm. 3-oxoacyl-[acyl-carrier-protein] reductase (n-C12:0) (EC 1.1.1.100), encoded by WANG_RS09575.
- (R)-3-Hydroxydodecanoyl-[acyl-carrier protein] → H2O + trans-Dodec-2-enoyl-[acyl-carrier protein] in the cytoplasm. 3-hydroxyacyl-[acyl-carrier-protein] dehydratase (n-C12:0) (EC 4.2.1.59), no gene assigned.
- H+ + NADH + trans-Dodec-2-enoyl-[acyl-carrier protein] → Dodecanoyl-ACP (n-C12:0ACP) + NAD+ in the cytoplasm. enoyl-[acyl-carrier-protein] reductase (NADH) (n-C12:0) (EC 1.3.1.9), encoded by WANG_RS09610.
- Dodecanoyl-ACP (n-C12:0ACP) + H+ + Malonyl-[acyl-carrier protein] → 3-Oxotetradecanoyl-[acyl-carrier protein] + acyl carrier protein + CO2 in the cytoplasm. 3-oxoacyl-[acyl-carrier-protein] synthase (n-C14:0) (EC 2.3.1.41), encoded by (WANG_RS09580 or WANG_RS11585) and WANG_RS09560.
- 3-Oxotetradecanoyl-[acyl-carrier protein] + H+ + NADPH ⇌ (R)-3-Hydroxytetradecanoyl-[acyl-carrier protein] + NADP+ in the cytoplasm. 3-oxoacyl-[acyl-carrier-protein] reductase (n-C14:0) (EC 1.1.1.100), encoded by WANG_RS09575.
- (R)-3-Hydroxytetradecanoyl-[acyl-carrier protein] → H2O + trans-Tetradec-2-enoyl-[acyl-carrier protein] in the cytoplasm. 3-hydroxyacyl-[acyl-carrier-protein] dehydratase (n-C14:0) (EC 4.2.1.59), no gene assigned.
- H+ + NADH + trans-Tetradec-2-enoyl-[acyl-carrier protein] → Myristoyl-ACP (n-C14:0ACP) + NAD+ in the cytoplasm. enoyl-[acyl-carrier-protein] reductase (NADH) (n-C14:0) (EC 1.3.1.9), encoded by WANG_RS09610.
- H+ + Malonyl-[acyl-carrier protein] + Myristoyl-ACP (n-C14:0ACP) → 3-Oxohexadecanoyl-[acyl-carrier protein] + acyl carrier protein + CO2 in the cytoplasm. 3-oxoacyl-[acyl-carrier-protein] synthase (n-C16:0) (EC 2.3.1.41), encoded by (WANG_RS11585 or WANG_RS09580) and WANG_RS09560.
- 3-Oxohexadecanoyl-[acyl-carrier protein] + H+ + NADPH ⇌ R-3-hydroxypalmitoyl-[acyl-carrier protein] + NADP+ in the cytoplasm. 3-oxoacyl-[acyl-carrier-protein] reductase (n-C16:0) (EC 1.1.1.100), encoded by WANG_RS09575.
- R-3-hydroxypalmitoyl-[acyl-carrier protein] → H2O + trans-Hexadec-2-enoyl-[acyl-carrier protein] in the cytoplasm. 3-hydroxyacyl-[acyl-carrier-protein] dehydratase (n-C16:0) (EC 4.2.1.59), no gene assigned.
- H+ + NADH + trans-Hexadec-2-enoyl-[acyl-carrier protein] → NAD+ + Palmitoyl-ACP (n-C16:0ACP) in the cytoplasm. enoyl-[acyl-carrier-protein] reductase (NADH) (n-C16:0) (EC 1.3.1.9), encoded by WANG_RS09610.
- H+ + Malonyl-[acyl-carrier protein] + Palmitoyl-ACP (n-C16:0ACP) → 3-Oxooctadecanoyl-[acyl-carrier protein] + acyl carrier protein + CO2 in the cytoplasm. 3-oxoacyl-[acyl-carrier-protein] synthase (n-C18:0) (EC 2.3.1.41), encoded by WANG_RS09560 and (WANG_RS11585 or WANG_RS09580).
- 3-Oxooctadecanoyl-[acyl-carrier protein] + H+ + NADPH ⇌ (R)-3-Hydroxyoctadecanoyl-[acyl-carrier protein] + NADP+ in the cytoplasm. 3-oxoacyl-[acyl-carrier-protein] reductase (n-C18:0) (EC 1.1.1.100), encoded by WANG_RS09575.
- (R)-3-Hydroxyoctadecanoyl-[acyl-carrier protein] → H2O + trans-octadec-2-enoyl-[acyl-carrier protein] in the cytoplasm. 3-hydroxyacyl-[acyl-carrier-protein] dehydratase (n-C18:0) (EC 4.2.1.59), no gene assigned.
- H+ + NADH + trans-octadec-2-enoyl-[acyl-carrier protein] → NAD+ + Octadecanoyl-ACP (n-C18:0ACP) in the cytoplasm. enoyl-[acyl-carrier-protein] reductase (NADH) (n-C18:0) (EC 1.3.1.9), encoded by WANG_RS09610.

Genes: WANG_RS09575, WANG_RS11585, WANG_RS09580, WANG_RS09560, WANG_RS09610

Subsystem: Fatty acid synthesis